Lelliottia_amnigena_S37_bc37_testmultiplegenomes (TheMEMOLab/SalmonMicrobialGenomeAtlas_SMGA): Beta-alanine metabolism
Organism: Lelliottia amnigena
4 reactions and 5 genes.

reaction | equation | compartment | EC | gene rule | PMID
ABUTD: Aminobutyraldehyde Dehydrogenase | 4-Aminobutanal + Water + Nicotinamide adenine dinucleotide -> 4-Aminobutanoate + 2 proton + Nicotinamide adenine dinucleotide - reduced | cytosol | 1.2.1.-, 1.2.1.19, 1.2.1.3 | Lelliottia_amnigena_S37_bc37__testmultiplegenomes.RAST.CDS.1462 or (Lelliottia_amnigena_S37_bc37__testmultiplegenomes.RAST.CDS.3902 or Lelliottia_amnigena_S37_bc37__testmultiplegenomes.RAST.CDS.3900 or Lelliottia_amnigena_S37_bc37__testmultiplegenomes.RAST.CDS.3901) | -
ABUTR: 4-Aminobutyraldehyde:nad[c]+ oxidoreductase | 4-Aminobutanal + Water + Nicotinamide adenine dinucleotide phosphate <-> 4-Aminobutanoate + 2 proton + Nicotinamide adenine dinucleotide phosphate - reduced | cytosol | - | Lelliottia_amnigena_S37_bc37__testmultiplegenomes.RAST.CDS.1462 | -
ASP1DC: Aspartate 1-Decarboxylase | L-aspartate + proton -> beta-alanine + Carbon dioxide | cytosol | 4.1.1.11, 4.1.1.15 | Lelliottia_amnigena_S37_bc37__testmultiplegenomes.RAST.CDS.633 | -
BAMPPALDOX: Beta-Aminopropion Aldehyde:NAD+ Oxidoreductase | beta-Aminopropion aldehyde + Water + Nicotinamide adenine dinucleotide -> beta-alanine + 2 proton + Nicotinamide adenine dinucleotide - reduced | cytosol | - | Lelliottia_amnigena_S37_bc37__testmultiplegenomes.RAST.CDS.1462 | -